Organism: Idiomarina loihiensis L2TR. Proteins placed by automatic annotation (unreviewed entries).

Sub-pathway: L-homocysteine from S-adenosyl-L-homocysteine
Step 1 of 1: adenosylhomocysteinase (EC 3.13.2.1). Genes: ahcY (IL0485, Q5R045)
  S-adenosyl-L-homocysteine + H2O = L-homocysteine + adenosine [RHEA:21708]

Pathway: L-homocysteine biosynthesis (amino-acid biosynthesis) in Idiomarina loihiensis L2TR.
